Organism: Homo sapiens

Components:
- A2ML1 (Alpha-2-macroglobulin-like protein 1, UniProt A8K2U0)
- IVL (Involucrin, UniProt P07476)
- SERPINB4 (Serpin B4, UniProt P48594)

hu.MAP: huMAP3_01701.1
Evidence: machine learning method evidence used in automatic assertion (ECO:0008004)

Complex: Predicted complex A2ML1-IVL-SERPINB4
Complex Portal accession: CPX-22321